A KEGG organism pathway
Organism: Chryseobacterium nakagawai (Prokaryotes > Bacteria > Bacteroidota > Chryseobacterium)
The steps and any description are KEGG's general ones. This genome's genes are matched to them by orthology.

Reaction sequence 1 (genes listed for only part of it)
Step 1: GTP => Formamidopyrimidine nucleoside triphosphate. GTP + H2O <=> Formamidopyrimidine nucleoside triphosphate (R00428, EC 3.5.4.16). Catalysed by GTP cyclohydrolase IA: folE (EG343_16800).
Step 2: Formamidopyrimidine nucleoside triphosphate => 2,5-Diaminopyrimidine nucleoside triphosphate. Formamidopyrimidine nucleoside triphosphate + H2O <=> 2,5-Diaminopyrimidine nucleoside triphosphate + Formate (R05046, EC 3.5.4.16). Catalysed by GTP cyclohydrolase IA: folE.
Step 3: 2,5-Diaminopyrimidine nucleoside triphosphate <=> 2,5-Diamino-6-(5'-triphosphoryl-3',4'-trihydroxy-2'-oxopentyl)-amino-4-oxopyrimidine (R05048, EC 3.5.4.16). Catalysed by GTP cyclohydrolase IA: folE.
Step 4: 2,5-Diamino-6-(5'-triphosphoryl-3',4'-trihydroxy-2'-oxopentyl)-amino-4-oxopyrimidine => 7,8-Dihydroneopterin 3'-triphosphate. 7,8-Dihydroneopterin 3'-triphosphate + H2O <=> 2,5-Diamino-6-(5'-triphosphoryl-3',4'-trihydroxy-2'-oxopentyl)-amino-4-oxopyrimidine (R04639, EC 3.5.4.16). Catalysed by GTP cyclohydrolase IA: folE.
Step 5: 7,8-Dihydroneopterin 3'-triphosphate => Dihydroneopterin phosphate. Reaction R04638. No gene is listed for this step.
Step 6: Dihydroneopterin phosphate => 7,8-Dihydroneopterin. Reaction R04621. No gene is listed for this step.
- Alternative to steps 5-6: 7,8-Dihydroneopterin 3'-triphosphate => 7,8-Dihydroneopterin. 7,8-Dihydroneopterin 3'-triphosphate + 3 H2O <=> 7,8-Dihydroneopterin + 3 Orthophosphate (R04620, EC 3.1.3.1). Catalysed by alkaline phosphatase: EG343_01905, EG343_12140; alkaline phosphatase D: EG343_18070.
Step 7: 7,8-Dihydroneopterin => 6-(Hydroxymethyl)-7,8-dihydropterin. 7,8-Dihydroneopterin <=> Glycolaldehyde + 6-(Hydroxymethyl)-7,8-dihydropterin (R03504, EC 4.1.2.25). Catalysed by 7,8-dihydroneopterin aldolase/epimerase/oxygenase: folB (EG343_09590).
Step 8: 6-(Hydroxymethyl)-7,8-dihydropterin => 6-Hydroxymethyl-7,8-dihydropterin diphosphate. ATP + 6-(Hydroxymethyl)-7,8-dihydropterin <=> AMP + 6-Hydroxymethyl-7,8-dihydropterin diphosphate (R03503, EC 2.7.6.3). Catalysed by 2-amino-4-hydroxy-6-hydroxymethyldihydropteridine diphosphokinase: folK (EG343_09385).
Step 9: From the product of step 7: 6-(Hydroxymethyl)-7,8-dihydropterin => Dihydropteroate. 6-(Hydroxymethyl)-7,8-dihydropterin + 4-Aminobenzoate <=> Dihydropteroate + H2O (R03066, EC 2.5.1.15). Catalysed by dihydropteroate synthase: folP (EG343_22245).
Step 10: From the product of step 8: 6-Hydroxymethyl-7,8-dihydropterin diphosphate => Dihydropteroate. 6-Hydroxymethyl-7,8-dihydropterin diphosphate + 4-Aminobenzoate <=> Diphosphate + Dihydropteroate (R03067, EC 2.5.1.15). Catalysed by dihydropteroate synthase: folP.
Step 11: Dihydropteroate => Dihydrofolate. ATP + Dihydropteroate + L-Glutamate <=> ADP + Orthophosphate + Dihydrofolate (R02237, EC 6.3.2.12, 6.3.2.17). Catalysed by dihydrofolate synthase / folylpolyglutamate synthase: EG343_14260.
Step 12: Dihydrofolate <=> Tetrahydrofolate. Tetrahydrofolate + NAD+ <=> Dihydrofolate + NADH + H+ (R00936, EC 1.5.1.3). Catalysed by dihydrofolate reductase: EG343_17655. Alternatively: Tetrahydrofolate + NADP+ <=> Dihydrofolate + NADPH + H+ (R00939, EC 1.5.1.3). Catalysed by dihydrofolate reductase: EG343_17655.

Reaction sequence 2 (genes listed for only part of it)
Step 1: GTP => Formamidopyrimidine nucleoside triphosphate. Reaction R00428 (folE), as in step 1 of reaction sequence 1.
Step 2: Formamidopyrimidine nucleoside triphosphate => 2,5-Diaminopyrimidine nucleoside triphosphate. Reaction R05046 (folE), as in step 2 of reaction sequence 1.
Step 3: 2,5-Diaminopyrimidine nucleoside triphosphate => 2,5-Diamino-6-(5'-triphosphoryl-3',4'-trihydroxy-2'-oxopentyl)-amino-4-oxopyrimidine. Reaction R05048 (folE), as in step 3 of reaction sequence 1.
Step 4: 2,5-Diamino-6-(5'-triphosphoryl-3',4'-trihydroxy-2'-oxopentyl)-amino-4-oxopyrimidine => 7,8-Dihydroneopterin 3'-triphosphate. Reaction R04639 (folE), as in step 4 of reaction sequence 1.
Step 5: 7,8-Dihydroneopterin 3'-triphosphate => 6-Carboxy-5,6,7,8-tetrahydropterin. 7,8-Dihydroneopterin 3'-triphosphate + H2O <=> 6-Carboxy-5,6,7,8-tetrahydropterin + Acetaldehyde + Triphosphate (R09959, EC 4.1.2.50). Catalysed by 6-pyruvoyltetrahydropterin/6-carboxytetrahydropterin synthase: EG343_09105.
Step 6: 6-Carboxy-5,6,7,8-tetrahydropterin => 7-Carboxy-7-carbaguanine. 6-Carboxy-5,6,7,8-tetrahydropterin <=> 7-Carboxy-7-carbaguanine + Ammonia (R10002, EC 4.3.99.3). Catalysed by 7-carboxy-7-deazaguanine synthase: EG343_12885.
Step 7: 7-Carboxy-7-carbaguanine => 7-Cyano-7-carbaguanine. Reaction R09978. No gene is listed for this step.
Step 8: 7-Cyano-7-carbaguanine => 7-Aminomethyl-7-carbaguanine. Reaction R07605. No gene is listed for this step.

Reaction sequence 3 (genes listed for only part of it)
Step 1: GTP => (8S)-3',8-Cyclo-7,8-dihydroguanosine 5'-triphosphate. GTP + S-Adenosyl-L-methionine + Reduced acceptor <=> (8S)-3',8-Cyclo-7,8-dihydroguanosine 5'-triphosphate + 5'-Deoxyadenosine + L-Methionine + Acceptor (R09394, EC 4.1.99.22). Catalysed by GTP 3',8-cyclase: moaA (EG343_25200).
Step 2: (8S)-3',8-Cyclo-7,8-dihydroguanosine 5'-triphosphate => Precursor Z. (8S)-3',8-Cyclo-7,8-dihydroguanosine 5'-triphosphate + H2O <=> Precursor Z + Diphosphate (R11372, EC 4.6.1.17). Catalysed by cyclic pyranopterin monophosphate synthase: moaC (EG343_25190).
Step 3: Precursor Z => Molybdopterin. Precursor Z + 2 Thiocarboxy-[sulfur-carrier protein] <=> Molybdopterin + 2 Sulfur-carrier protein (R09395, EC 2.8.1.12). Catalysed by molybdopterin synthase catalytic subunit: EG343_25145.
Step 4: Molybdopterin => Adenylated molybdopterin. Reaction R09726. No gene is listed for this step.
Step 5: Adenylated molybdopterin => Molybdoenzyme molybdenum cofactor. Adenylated molybdopterin + Molybdate <=> Molybdoenzyme molybdenum cofactor + AMP + H2O (R09735, EC 2.10.1.1). Catalysed by molybdopterin molybdotransferase: EG343_25195.

Further reactions
- GTP => 2,5-Diamino-6-(5-phospho-D-ribosylamino)pyrimidin-4(3H)-one. GTP + 4 H2O <=> Formate + 2,5-Diamino-6-(5-phospho-D-ribosylamino)pyrimidin-4(3H)-one + 2 Orthophosphate (R00425, EC 3.5.4.25). Catalysed by GTP cyclohydrolase II: ribA (EG343_16955); 3,4-dihydroxy 2-butanone 4-phosphate synthase / GTP cyclohydrolase II: ribB (EG343_09420).
- 7,8-Dihydroneopterin 3'-triphosphate => 6-Pyruvoyltetrahydropterin. 7,8-Dihydroneopterin 3'-triphosphate <=> 6-Pyruvoyltetrahydropterin + Triphosphate (R04286, EC 4.2.3.12). Catalysed by 6-pyruvoyltetrahydropterin/6-carboxytetrahydropterin synthase: EG343_09105.
- 7,8-Dihydroneopterin => 7,8-Dihydroxanthopterin. 7,8-Dihydroneopterin + Oxygen <=> 7,8-Dihydroxanthopterin + Formate + Glycolaldehyde (R11037, EC 1.13.11.81). Catalysed by 7,8-dihydroneopterin aldolase/epimerase/oxygenase: folB.
- 7,8-Dihydroneopterin <=> 7,8-Dihydromonapterin (R11073, EC 5.1.99.8). Catalysed by 7,8-dihydroneopterin aldolase/epimerase/oxygenase: folB.
- Dihydrofolate <=> Folate. Dihydrofolate + NAD+ <=> Folate + NADH + H+ (R02235, EC 1.5.1.3). Catalysed by dihydrofolate reductase: EG343_17655.
- Folate => Tetrahydrofolate. Tetrahydrofolate + 2 NAD+ <=> Folate + 2 NADH + 2 H+ (R00937, EC 1.5.1.3). Catalysed by dihydrofolate reductase: EG343_17655.
- Tetrahydrofolate <=> THF-L-glutamate. ATP + Tetrahydrofolate + L-Glutamate <=> ADP + Orthophosphate + THF-L-glutamate (R00942, EC 6.3.2.17). Catalysed by dihydrofolate synthase / folylpolyglutamate synthase: EG343_14260.
- Folate => Tetrahydrofolate. Tetrahydrofolate + 2 NADP+ <=> Folate + 2 NADPH + 2 H+ (R00940, EC 1.5.1.3). Catalysed by dihydrofolate reductase: EG343_17655.
- Dihydrofolate <=> Folate. Dihydrofolate + NADP+ <=> Folate + NADPH + H+ (R02236, EC 1.5.1.3). Catalysed by dihydrofolate reductase: EG343_17655.
- 7,8-Dihydrobiopterin => Tetrahydrobiopterin. Tetrahydrobiopterin + NADP+ <=> 7,8-Dihydrobiopterin + NADPH + H+ (R11765, EC 1.5.1.3). Catalysed by dihydrofolate reductase: EG343_17655.
- Molybdoenzyme molybdenum cofactor => Guanylyl molybdenum cofactor. Molybdoenzyme molybdenum cofactor + GTP <=> Guanylyl molybdenum cofactor + Diphosphate (R11581, EC 2.7.7.77). Catalysed by molybdenum cofactor guanylyltransferase: EG343_25185.
- Chorismate => 4-Amino-4-deoxychorismate. Chorismate + L-Glutamine <=> 4-Amino-4-deoxychorismate + L-Glutamate (R01716, EC 2.6.1.85). Catalysed by para-aminobenzoate synthetase component I: EG343_13390.
- 4-Amino-4-deoxychorismate => 4-Aminobenzoate. 4-Amino-4-deoxychorismate <=> 4-Aminobenzoate + Pyruvate (R05553, EC 4.1.3.38). Catalysed by 4-amino-4-deoxychorismate lyase: EG343_13395.
- THF-polyglutamate <=> THF-polyglutamate. ATP + THF-polyglutamate(n) + L-Glutamate <=> ADP + Orthophosphate + THF-polyglutamate(n+1) (R04241, EC 6.3.2.17). Catalysed by dihydrofolate synthase / folylpolyglutamate synthase: EG343_14260.

Other genes on the map
- [EC:3.1.3.1]

This pathway is Folate biosynthesis - Chryseobacterium nakagawai.
KEGG pathway cnk00790
Class: Metabolism > Metabolism of cofactors and vitamins

Modules complete in this genome
- Tetrahydrofolate biosynthesis, GTP => THF (M00126)
